A KEGG organism pathway
Organism: Tetragenococcus halophilus NBRC 12172 (Prokaryotes > Bacteria > Bacilli > Tetragenococcus)
Genes are placed on KEGG's reference pathway by orthology. The organism may not use every step.

[Genes]
* TEH_00750: putative NADH dehydrogenase [K03885; EC 1.6.5.9]
* TEH_24660: putative NADH dehydrogenase [K03885; EC 1.6.5.9]
* cydA (TEH_24760): cytochrome bd-type oxidase subunit I [K00425; EC 7.1.1.7]
* cydB (TEH_24750): cytochrome bd-type oxidase subunit II [K00426; EC 7.1.1.7]
* atpA (TEH_17620): ATP synthase alpha subunit [K02111; EC 7.1.2.2, 7.2.2.1]
* atpD (TEH_17600): ATP synthase beta subunit [K02112; EC 7.1.2.2, 7.2.2.1]
* atpG (TEH_17610): ATP synthase gamma subunit [K02115]
* atpH (TEH_17630): ATP synthase delta subunit [K02113]
* atpC (TEH_17590): ATP synthase epsilon subunit [K02114]
* atpB (TEH_17660): ATP synthase A subunit [K02108]
* atpF (TEH_17640): ATP synthase B subunit [K02109]
* atpE (TEH_17650): ATP synthase C subunit [K02110]
* ntpA (TEH_02910): V-type Na(+)-transporting ATPase subunit A [K02117; EC 7.1.2.2, 7.2.2.1]
* ntpB (TEH_02920): V-type Na(+)-transporting ATPase subunit B [K02118]
* ntpC (TEH_02890): V-type Na(+)-transporting ATPase subunit C [K02119]
* ntpD (TEH_02930): V-type Na(+)-transporting ATPase subunit D [K02120]
* ntpE (TEH_02880): V-type Na(+)-transporting ATPase subunit E [K02121]
* ntpG (TEH_02900): V-type Na(+)-transporting ATPase subunit G [K02122]
* ntpF (TEH_02850): putative V-type Na(+)-transporting ATPase subunit F [K02107]
* ntpI (TEH_02860): V-type Na(+)-transporting ATPase subunit I [K02123]
* ntpK (TEH_02870): V-type Na(+)-transporting ATPase subunit K [K02124]
* ppaC (TEH_15560): inorganic pyrophosphatase [K15986; EC 3.6.1.1]

This pathway is Oxidative phosphorylation - Tetragenococcus halophilus NBRC 12172.
KEGG pathway thl00190
Class: Metabolism > Energy metabolism

[Modules complete in this genome]
* F-type ATPase, prokaryotes and chloroplasts (M00157)
* V/A-type ATPase, prokaryotes (M00159)
